Phospholipid metabolism in Comamonas thiooxydans

Class: Lipid metabolism. Proteins placed by automatic annotation (unreviewed entries).

Member: acyl phosphate:glycerol-3-phosphate acyltransferase (EC 2.3.1.275). Genes: plsY (P608_07085, A0A096EJI4)
  an acyl phosphate + sn-glycerol 3-phosphate = a 1-acyl-sn-glycero-3-phosphate + phosphate [RHEA:34075]
Member: phosphate acyltransferase (EC 2.3.1.274). Genes: plsX (P608_00795, A0A0E3C3R7)
  a fatty acyl-[ACP] + phosphate = an acyl phosphate + holo-[ACP] [RHEA:42292]
